Pathway: Carbon fixation pathways in prokaryotes - Raoultibacter timonensis
KEGG pathway rts00720
Organism: Raoultibacter timonensis (Prokaryotes > Bacteria > Actinomycetota > Raoultibacter)
The steps and any description are KEGG's general ones. This genome's genes are matched to them by orthology.
Class: Metabolism > Energy metabolism

[Phosphate acetyltransferase-acetate kinase pathway, acetyl-CoA => acetate (module M00579, complete in this genome)]
1. Acetyl-CoA <=> Acetyl phosphate. Acetyl-CoA + Orthophosphate <=> CoA + Acetyl phosphate (R00230, EC 2.3.1.8). Catalysed by phosphate acetyltransferase: pta (CE91St31_16520).
2. Acetyl phosphate <=> Acetate. ATP + Acetate <=> ADP + Acetyl phosphate (R00315, EC 2.7.2.1). Catalysed by acetate kinase: CE91St31_16510.

[Reductive citrate cycle (Arnon-Buchanan cycle) (module M00173, partly present)]
1. Acetyl-CoA => Pyruvate. 2 Reduced ferredoxin + Acetyl-CoA + CO2 + 2 H+ <=> 2 Oxidized ferredoxin + Pyruvate + CoA (R01196, EC 1.2.7.1, 1.2.7.11). Catalysed by 2-oxoglutarate/2-oxoacid ferredoxin oxidoreductase subunit alpha: CE91St31_18010; 2-oxoglutarate/2-oxoacid ferredoxin oxidoreductase subunit beta: CE91St31_18000; pyruvate-ferredoxin/flavodoxin oxidoreductase: nifJ2 (CE91St31_21430). Alternatively: Pyruvate + CoA + Oxidized flavodoxin <=> Acetyl-CoA + CO2 + Reduced flavodoxin (R10866, EC 1.2.8.1). Catalysed by pyruvate-ferredoxin/flavodoxin oxidoreductase: nifJ2.
2. Pyruvate => Phosphoenolpyruvate. ATP + Pyruvate + Orthophosphate <=> AMP + Phosphoenolpyruvate + Diphosphate (R00206, EC 2.7.9.1). Catalysed by pyruvate, orthophosphate dikinase: CE91St31_15920.
3. Phosphoenolpyruvate => Oxaloacetate. Reaction R00345. No gene is listed for this step.
4. Oxaloacetate => (S)-Malate. (S)-Malate + NAD+ <=> Oxaloacetate + NADH + H+ (R00342, EC 1.1.1.37). Catalysed by malate dehydrogenase: mdh (CE91St31_12350).
5. (S)-Malate <=> Fumarate. (S)-Malate <=> Fumarate + H2O (R01082, EC 4.2.1.2). Catalysed by fumarate hydratase subunit alpha: CE91St31_12360; fumarate hydratase subunit beta: CE91St31_12370.
6. Fumarate <=> Succinate. Reaction R02164 or R00402. No gene is listed for this step.
7. Succinate => Succinyl-CoA. Reaction R00405. No gene is listed for this step.
8. Succinyl-CoA => 2-Oxoglutarate. 2 Reduced ferredoxin + Succinyl-CoA + CO2 + 2 H+ <=> 2 Oxidized ferredoxin + 2-Oxoglutarate + CoA (R01197, EC 1.2.7.11, 1.2.7.3). Catalysed by 2-oxoglutarate/2-oxoacid ferredoxin oxidoreductase subunit alpha: CE91St31_18010; 2-oxoglutarate/2-oxoacid ferredoxin oxidoreductase subunit beta: CE91St31_18000; 2-oxoglutarate ferredoxin oxidoreductase subunit delta: CE91St31_18020; 2-oxoglutarate ferredoxin oxidoreductase subunit gamma: CE91St31_17990.
9. 2-Oxoglutarate => Isocitrate. Isocitrate + NADP+ <=> 2-Oxoglutarate + CO2 + NADPH + H+ (R00267, EC 1.1.1.42). Catalysed by isocitrate dehydrogenase: CE91St31_24920.
10. Isocitrate => cis-Aconitate. Isocitrate <=> cis-Aconitate + H2O (R01900, EC 4.2.1.3). Catalysed by aconitate hydratase A / 2-methylisocitrate dehydratase: acn (CE91St31_25090).
11. cis-Aconitate => Citrate. Citrate <=> cis-Aconitate + H2O (R01325, EC 4.2.1.3). Catalysed by aconitate hydratase A / 2-methylisocitrate dehydratase: acn.
12. Citrate => (3S)-Citryl-CoA. Reaction R01322. No gene is listed for this step.
13. (3S)-Citryl-CoA => Oxaloacetate + Acetyl-CoA. Reaction R00354. No gene is listed for this step.

[Further reactions]
* Acetyl-CoA => Malonyl-CoA. ATP + Acetyl-CoA + HCO3- <=> ADP + Orthophosphate + Malonyl-CoA (R00742, EC 6.4.1.2). Catalysed by acetyl-CoA carboxylase, biotin carboxylase subunit: accC_1 (CE91St31_27120), accC_2 (CE91St31_30200); acetyl-CoA carboxylase biotin carboxyl carrier protein: accB (CE91St31_30190).
* CO2 => Formate. CO2 + Hydrogen <=> Formate (R12754, EC 1.17.98.5). Catalysed by formate dehydrogenase (hydrogenase) / hydrogen-dependent carbon dioxide reductase: fdhF_1 (CE91St31_04320), fdhF_2 (CE91St31_29370).
* Formate + Tetrahydrofolate => 10-Formyltetrahydrofolate. Tetrahydrofolate + Formate + ATP <=> ADP + Orthophosphate + 10-Formyltetrahydrofolate (R00943, EC 6.3.4.3). Catalysed by formate--tetrahydrofolate ligase: fhs (CE91St31_29410).
* 10-Formyltetrahydrofolate => 5,10-Methenyltetrahydrofolate. 5,10-Methenyltetrahydrofolate + H2O <=> 10-Formyltetrahydrofolate + H+ (R01655, EC 3.5.4.9). Catalysed by methylenetetrahydrofolate dehydrogenase (NADP+) / methenyltetrahydrofolate cyclohydrolase: folD (CE91St31_29390); methenyltetrahydrofolate cyclohydrolase: fchA (CE91St31_29400).
* 5,10-Methenyltetrahydrofolate => 5,10-Methylenetetrahydrofolate. 5,10-Methylenetetrahydrofolate + NADP+ <=> 5,10-Methenyltetrahydrofolate + NADPH (R01220, EC 1.5.1.5). Catalysed by methylenetetrahydrofolate dehydrogenase (NADP+) / methenyltetrahydrofolate cyclohydrolase: folD.
* 5,10-Methylenetetrahydrofolate => 5-Methyltetrahydrofolate. 5-Methyltetrahydrofolate + NAD+ <=> 5,10-Methylenetetrahydrofolate + NADH + H+ (R07168, EC 1.5.1.54). Catalysed by methylenetetrahydrofolate reductase (NADH): CE91St31_09710.
* Acetate => Acetyl-CoA. ATP + Acetate + CoA <=> AMP + Diphosphate + Acetyl-CoA (R00235, EC 6.2.1.1). Catalysed by acetyl-CoA synthetase: CE91St31_17970, CE91St31_18060, acsA (CE91St31_25030).

[Modules complete in this genome]
* Phosphate acetyltransferase-acetate kinase pathway, acetyl-CoA => acetate (M00579)
